L-kynurenine degradation in Glaciibacter psychrotolerans

Class: Amino-acid degradation. Proteins placed by automatic annotation (unreviewed entries).

Sub-pathway: L-alanine and anthranilate from L-kynurenine
Step 1 of 1: kynureninase (EC 3.7.1.3). Genes: HNR05_003095 (A0A7Z0J7W4)
  L-kynurenine + H2O = anthranilate + L-alanine + H(+) [RHEA:16813]
  3-hydroxy-L-kynurenine + H2O = 3-hydroxyanthranilate + L-alanine + H(+) [RHEA:25143]
